A KEGG organism pathway
Organism: Sulfurospirillum diekertiae SL2-1 (Prokaryotes > Bacteria > Campylobacterota > Sulfurospirillum)
Projected from a reference pathway through KEGG orthologs, so not all of it need apply to this organism.

Genes
  Sdiek1_1858: Chaperone protein HtpG [K04079]
  Sdiek1_0770: tRNA-Met [K14230]
  Sdiek1_0930: tRNA-Met [K14230]
  Sdiek1_1245: tRNA-Met [K14230]
  Sdiek1_1802: Chaperone protein DnaK [K04043]
  Sdiek1_0928: 60 kDa chaperonin [K04077; EC 5.6.1.7]

Name of this pathway: Integrated stress response (ISR) signaling pathway - Sulfurospirillum diekertiae SL2-1
KEGG pathway suls04156
Class: Cellular Processes > Cell growth and death
